Chromatin organisation > nucleosome remodeling > other chromatin remodeling activities
Coffea canephora, MapMan bin assignment (PLAZA 5.0)

Identifier: 12.4.8
Parent bin: Chromatin organisation > nucleosome remodeling
Child terms with annotated genes: Chromatin organisation > nucleosome remodeling > other chromatin remodeling activities > Rad54-like group (2); Chromatin organisation > nucleosome remodeling > other chromatin remodeling activities > SSO1653-like group (6); Chromatin organisation > nucleosome remodeling > other chromatin remodeling activities > Rad5/16-like group (6); Chromatin organisation > nucleosome remodeling > other chromatin remodeling activities > SMARCAL1-like group (3)

Chromatin organisation > nucleosome remodeling > other chromatin remodeling activities > Rad54-like group (2):
Cc02_g18720, Cc09_g02930

Chromatin organisation > nucleosome remodeling > other chromatin remodeling activities > SSO1653-like group (6):
Cc00_g05310, Cc01_g18180, Cc02_g05220, Cc02_g29430, Cc05_g07380, Cc11_g04400

Chromatin organisation > nucleosome remodeling > other chromatin remodeling activities > Rad5/16-like group (6):
Cc01_g09920, Cc02_g12750, Cc03_g05130, Cc05_g04300, Cc06_g19970, Cc11_g01100

Chromatin organisation > nucleosome remodeling > other chromatin remodeling activities > SMARCAL1-like group (3):
- Cc00_g02240
- Cc00_g14900
- Cc03_g00030
